Organism: Laodelphax striatellus. Proteins placed by automatic annotation (unreviewed entries).

Sub-pathway: IMP from AMP
Step 1 of 1: AMP deaminase (EC 3.5.4.6). Genes: LSTR_LSTR009903 (A0A482WK36)
  AMP + H2O + H(+) = IMP + NH4(+) [RHEA:14777]

Pathway: IMP biosynthesis via salvage pathway (purine metabolism) in Laodelphax striatellus.
